One subsystem of Gut microbiome atlas model msp_1240, a genome-scale metabolic model of unclassified Holdemanella (metagenomic species pangenome msp_1240): 5 reactions.
The model file names no subsystems; reactions are grouped by the subsystem or pathway that their identifiers have in BiGG, VMH, KEGG or MetaCyc, so a group may be only a fragment of its pathway.

reaction | equation | compartment | EC | gene rule | PMID
ATP:D-fructose-6-phosphate 1-phosphotransferase | ATP + D-fructose-6-phosphate => ADP + D-fructose-1,6-bisphosphate | cytosol | 2.7.1.11 | - | -
D-Fructose-1,6-bisphosphate D-glyceraldehyde-3-phosphate-lyase | D-fructose-1,6-bisphosphate <=> Glycerone-phosphate + Glyceraldehyde3-phosphate | cytosol | 4.1.2.13 | - | -
S-(hydroxymethyl)glutathione dehydrogenase | NAD + S-(Hydroxymethyl)glutathione => NADH + H+ + S-Formylglutathione | cytosol | 1.1.1.284 | - | -
rxn07849 | H2O + Formylmethanofuran <=> Formate + Methanofuran | cytosol | 1.2.99.5 | - | -
Formate:NADP+ oxidoreductase | NADP + Formate => NADPH + CO2 | cytosol | 1.2.1.43 | - | -

Subsystem: Methane metabolism